Isopentenyl diphosphate biosynthesis via DXP pathway in Mediterraneibacter faecis

Class: Isoprenoid biosynthesis. Proteins placed by automatic annotation (unreviewed entries).

Sub-pathway: isopentenyl diphosphate from 1-deoxy-D-xylulose 5-phosphate
Step 1 of 6: 1-deoxy-D-xylulose-5-phosphate reductoisomerase (EC 1.1.1.267). Genes: dxr (GMD21_10040, A0A844KF65)
  2-C-methyl-D-erythritol 4-phosphate + NADP(+) = 1-deoxy-D-xylulose 5-phosphate + NADPH + H(+) [RHEA:13717]
Step 3 of 6: 4-(cytidine 5'-diphospho)-2-C-methyl-D-erythritol kinase (EC 2.7.1.148). Genes: ispE (GMD21_09590, A0A844KGG9)
  4-CDP-2-C-methyl-D-erythritol + ATP = 4-CDP-2-C-methyl-D-erythritol 2-phosphate + ADP + H(+) [RHEA:18437]
Step 4 of 6: 2-C-methyl-D-erythritol 2,4-cyclodiphosphate synthase (EC 4.6.1.12). Genes: ispF (GMD21_05030, A0A844KBB9)
  4-CDP-2-C-methyl-D-erythritol 2-phosphate = 2-C-methyl-D-erythritol 2,4-cyclic diphosphate + CMP [RHEA:23864]
Step 5 of 6: (E)-4-hydroxy-3-methylbut-2-enyl-diphosphate synthase (flavodoxin) (EC 1.17.7.3). Genes: ispG (GMD21_05105, A0A844KE15)
  (2E)-4-hydroxy-3-methylbut-2-enyl diphosphate + oxidized [flavodoxin] + H2O + 2 H(+) = 2-C-methyl-D-erythritol 2,4-cyclic diphosphate + reduced [flavodoxin] [RHEA:43604]
Step 6 of 6: 4-hydroxy-3-methylbut-2-enyl diphosphate reductase (EC 1.17.7.4). Genes: ispH (GMD21_00025, A0A844K9I6)
  dimethylallyl diphosphate + 2 oxidized [2Fe-2S]-[ferredoxin] + H2O = (2E)-4-hydroxy-3-methylbut-2-enyl diphosphate + 2 reduced [2Fe-2S]-[ferredoxin] + 2 H(+) [RHEA:24825]
  isopentenyl diphosphate + 2 oxidized [2Fe-2S]-[ferredoxin] + H2O = (2E)-4-hydroxy-3-methylbut-2-enyl diphosphate + 2 reduced [2Fe-2S]-[ferredoxin] + 2 H(+) [RHEA:24488]
